Adenosylcobalamin biosynthesis in Alcaligenes pakistanensis

Class: Cofactor biosynthesis. Proteins placed by automatic annotation (unreviewed entries).

Sub-pathway: precorrin-2 from uroporphyrinogen III
Step 1 of 1: uroporphyrinogen-III C-methyltransferase (EC 2.1.1.107); precorrin-2 dehydrogenase (EC 1.3.1.76); sirohydrochlorin ferrochelatase (EC 4.99.1.4). Genes: cysG (GCM10010096_30870, A0A8H9ILD5)
  uroporphyrinogen III + 2 S-adenosyl-L-methionine = precorrin-2 + 2 S-adenosyl-L-homocysteine + H(+) [RHEA:32459]
  precorrin-2 + NAD(+) = sirohydrochlorin + NADH + 2 H(+) [RHEA:15613]
  siroheme + 2 H(+) = sirohydrochlorin + Fe(2+) [RHEA:24360]
